RRP7A
Organism: Homo sapiens

Predicted complexes listed under this subunit:
WDR46, RRP7A [hu.MAP3]
EHBP1L1, RRP7A [hu.MAP3]